MapMan bin: Photosynthesis > CAM/C4 photosynthesis > phosphoenolpyruvate (PEP) carboxylase activity > regulatory PPC-phosphorylating kinase (PPCK)
Species: Manihot esculenta
Database: MapMan bin assignment (MapMan store resource 540)
Identifier: 1.4.1.2
Parent bin: Photosynthesis > CAM/C4 photosynthesis > phosphoenolpyruvate (PEP) carboxylase activity

Genes assigned to this bin (4):
LOC110602372, LOC110610696, LOC110620116, LOC110622435
